RNA processing > RNA 3'-end processing > mRNA polyadenylation > Cleavage Stimulatory Factor (CstF) complex > component ESP1
Dioscorea dumetorum, MapMan bin assignment (PLAZA 5.0)

Identifier: 16.3.1.3.4
Parent bin: RNA processing > RNA 3'-end processing > mRNA polyadenylation > Cleavage Stimulatory Factor (CstF) complex

Genes assigned to this bin (1):
- DDU512G0241
